Organism: Citrus sinensis
Source: SweetorangeCyc enzyme list, placed on PMN pathways by enzyme name (computationally predicted pathway/genome database)

Steps:
1. (3S)-2,3-epoxy-2,3-dihydrosqualene => cycloartenol (EC 5.4.99.8)
   enzyme: cycloartenol synthase, encoded by ORANGE1.1G010631M.G, ORANGE1.1G048279M.G, ORANGE1.1G047909M.G, ORANGE1.1G043885M.G, ORANGE1.1G035258M.G, ORANGE1.1G038873M.G

Genes (6): ORANGE1.1G010631M.G, ORANGE1.1G048279M.G, ORANGE1.1G047909M.G, ORANGE1.1G043885M.G, ORANGE1.1G035258M.G, ORANGE1.1G038873M.G

This is the pathway cycloartenol biosynthesis

Identifier: PWY-8028
Pathway class: Sterol Biosynthesis; Triterpenoid Biosynthesis
Linked pathways: cycloartenol -> ergosterol biosynthesis II; (3S)-2,3-epoxy-2,3-dihydrosqualene -> epoxysqualene biosynthesis
Evidence in the reference record: experimental
References: PMID 18154734

Summary (from the reference record of this pathway):
Oxidosqualene cyclases (OSCs) are among the most conserved sterol bosynthetic enzymes at the sequence level, and homologues have been detected in all species capable of sterol synthesis. There are two main types of sterols-producing OSCs based on the end product of the cyclization: EC 5.4.99.7, lanosterol synthase, which is found in animals, fungi, choanozoa, trypanosomatids, dinoflagellates, and some bacteria such as Methylococcus capsulatus; and EC 5.4.99.8, cycloartenol synthase, which is found in higher plants, red and green algae, amoebozoa, diatoms, euglenids, heterolobosea and some bacteria such as Stigmatella aurantiaca (see cycloartenol biosynthesis) [PMID 12519197, 24596261]. A rare third type is EC 5.4.99.47, parkeol synthase [PMID 21526825]. The reaction catalyzed by OSCs is remarkably complex [PMID 16754609]. The key steps in the cyclization include: 1. Positioning of squalene 2,3-epoxide in a prefolded configuration within the active site. 2. Protonation of the epoxide group by a catalytic acid. 3. Ring formation, during which cation intermediates are stabilized by cation–π interactions with aromatic residues of the active site, followed by migration of the cation out to C20. 4. Skeletal rearrangement via hydride- and methyl-shifts (largely spontaneous) as the proton migrates back to a region of high π-electron density around the B/C rings. 5. Deprotonation by basic residues to quench the final protosteryl cation; the position of the deprotonation determines the OSC product (lanosterol versus cycloartenol). It has been proposed that the ancestral sterol biosynthesis pathway produced cycloartenol as a final product, and that the evolution of the pathway beyond cycloartenol took place only as a result of the rising concentrations of oxygen in the atmosphere following the onset of photosynthesis [PMID 9383366].
